LPS lipid A biosynthesis in Paenimyroides tangerinum

Class: Bacterial outer membrane biogenesis. Proteins placed by automatic annotation (unreviewed entries).

Member: UDP-3-O-(3-hydroxymyristoyl)glucosamine N-acyltransferase (EC 2.3.1.191). Genes: lpxD (EG240_14805, A0A3P3VY13), lpxD (EG240_13420, A0A3P3W3R3)
  a UDP-3-O-[(3R)-3-hydroxyacyl]-alpha-D-glucosamine + a (3R)-hydroxyacyl-[ACP] = a UDP-2-N,3-O-bis[(3R)-3-hydroxyacyl]-alpha-D-glucosamine + holo-[ACP] + H(+) [RHEA:53836]
